Protein sumoylation in Papaver somniferum

Class: Protein modification. Proteins placed by automatic annotation (unreviewed entries).

Other members. Genes: C5167_039551 (A0A4Y7IFQ9), C5167_001030 (A0A4Y7KVS5), C5167_000597 (A0A4Y7KWJ6)
